One subsystem of Path2Models BMID000000141104, a genome-scale metabolic model of Sorghum bicolor: 2 reactions and 10 genes.
The model assigns no subsystems; reactions are grouped by the KEGG pathway of their KEGG reaction, so a group may be only a fragment of its pathway. Arrows are two-way because the pipeline did not curate directions.

- H(+) + NADH(2-) + retinal <=> all-trans-retinol + NAD(+) in the intracellular. retinol:NAD+ oxidoreductase (EC 1.1.1.1, 1.1.1.105), encoded by SORBI_01g025570 or SORBI_01g025580 or SORBI_01g044580 or SORBI_01g044590 or SORBI_02g009510 or SORBI_04g027090 or SORBI_04g037050 or SORBI_05g009350 or SORBI_05g009360 or SORBI_09g027400. KEGG R02124.
- H(+) + retinal + NADPH <=> all-trans-retinol + NADP(+) in the intracellular. retinol: NADP+ oxidoreductase (EC 1.1.1.-, 1.1.1.105, 1.1.1.300), encoded by SORBI_01g025570 or SORBI_01g025580 or SORBI_01g044580 or SORBI_01g044590 or SORBI_02g009510 or SORBI_04g027090 or SORBI_04g037050 or SORBI_05g009350 or SORBI_05g009360 or SORBI_09g027400. KEGG R08379.

Subsystem: Retinol metabolism